Coenzyme metabolism > chlorophyll metabolism > chlorophyll homeostasis > regulatory protein (BCM)
Glycine max, MapMan bin assignment (MapMan store resource 533)

Identifier: 7.13.3.1
Parent bin: Coenzyme metabolism > chlorophyll metabolism > chlorophyll homeostasis

Genes assigned to this bin (2):
- G (protein STAY-GREEN)
- LOC100818224 (uncharacterized LOC100818224)
